Benzoate degradation - Ethanoligenens harbinense
KEGG pathway eha00362
Organism: Ethanoligenens harbinense (Prokaryotes > Bacteria > Clostridia > Ethanoligenens)
The steps and any description are KEGG's general ones. This genome's genes are matched to them by orthology.
Class: Metabolism > Xenobiotics biodegradation and metabolism

Reactions
* 2-Carboxy-2,5-dihydro-5-oxofuran-2-acetate <=> 2-Oxo-2,3-dihydrofuran-5-acetate. 2-Carboxy-2,5-dihydro-5-oxofuran-2-acetate <=> 2-Oxo-2,3-dihydrofuran-5-acetate + CO2 (R03470, EC 4.1.1.44). Catalysed by 4-carboxymuconolactone decarboxylase: Ethha_1510.
* (S)-3-Hydroxybutanoyl-CoA => Acetoacetyl-CoA. (S)-3-Hydroxybutanoyl-CoA + NADP+ <=> Acetoacetyl-CoA + NADPH + H+ (R01976, EC 1.1.1.157). Catalysed by 3-hydroxybutyryl-CoA dehydrogenase: Ethha_0260.

Compounds on the reference map, across all species
Pyruvate; Acetyl-CoA; Oxaloacetate; Acetaldehyde; Catechol; Succinyl-CoA; Phenol; 4-Hydroxybenzoate; Benzoate; 2,3-Dihydroxybenzoate; 3,4-Dihydroxybenzoate; Acetoacetyl-CoA; Benzoyl-CoA; Glutaryl-CoA; Hydroquinone; 3-Hydroxybenzoate; 2-Hydroxy-2,4-pentadienoate; 2,5-Dihydroxybenzoate; 2-Hydroxymuconate semialdehyde; 3-Oxoadipate; Crotonoyl-CoA; Pimeloyl-CoA; (S)-3-Hydroxybutanoyl-CoA; 3-Carboxy-cis,cis-muconate; 2-Carboxy-2,5-dihydro-5-oxofuran-2-acetate; Benzene; Resorcinol; 2-Maleylacetate; 3-Oxoadipyl-CoA; Glutaconyl-1-CoA; cis,cis-Muconate; 2-Hydroxymuconate; 4-Methoxybenzoate; Benzene-1,2,4-triol; 4-Hydroxybenzoyl-CoA; gamma-Oxalocrotonate; 2-Oxo-2,3-dihydrofuran-5-acetate; 4-Hydroxy-2-oxopentanoate; 2-Pyrone-4,6-dicarboxylate; 3-Hydroxy-cis,cis-muconate; cis-1,2-Dihydrobenzene-1,2-diol; 4-Carboxy-4-hydroxy-2-oxoadipate; (1E,3E)-4-Hydroxybuta-1,3-diene-1,2,4-tricarboxylate; (1E)-4-Oxobut-1-ene-1,2,4-tricarboxylate; 3-Carboxy-2-hydroxymuconate semialdehyde; 4-Carboxy-2-hydroxymuconate semialdehyde; 3-Carboxy-2,5-dihydro-5-oxofuran-2-acetate; 2-Hydroxy-2-hydropyrone-4,6-dicarboxylate; Parapyruvate; 4-Methylene-2-oxoglutarate; (1R,6S)-1,6-Dihydroxycyclohexa-2,4-diene-1-carboxylate; Cyclohexa-1,5-diene-1-carbonyl-CoA; 2-Aminobenzenesulfonate; 3-Sulfocatechol; 3-Hydroxypimeloyl-CoA; 3-Oxopimeloyl-CoA; 6-Carboxyhex-2-enoyl-CoA; 6-Hydroxycyclohex-1-ene-1-carbonyl-CoA; Cyclohexa-2,5-diene-1-carbonyl-CoA; Cyclohexa-1,4-diene-1-carbonyl-CoA; Cyclohex-1-ene-1-carbonyl-CoA; 2-Hydroxycyclohexane-1-carbonyl-CoA; 2-Oxocyclohexane-1-carbonyl-CoA; 6-Oxocyclohex-1-ene-1-carbonyl-CoA; Cyclohexane-1-carboxylate; Cyclohexane-1-carbonyl-CoA; 5-Carboxy-2-pentenoyl-CoA; (S)-5-Oxo-2,5-dihydrofuran-2-acetate; 3,4-Didehydroadipyl-CoA; 3,4-Didehydroadipyl-CoA semialdehyde; 2,3-Epoxy-2,3-dihydrobenzoyl-CoA; 2,6-Dihydroxybenzoate

Related pathways
* Glycolysis / Gluconeogenesis; Citrate cycle (TCA cycle); Tyrosine metabolism; Phenylalanine metabolism; Folate biosynthesis
